# Glycine, serine and threonine metabolism - Lupinus angustifolius (narrow-leaved blue lupine)
KEGG pathway lang00260
Organism: Lupinus angustifolius (narrow-leaved blue lupine) (Eukaryotes > Plants > Eudicots > Pea family)
Genes are placed on KEGG's reference pathway by orthology. The organism may not use every step.
Class: Metabolism > Amino acid metabolism

[Threonine biosynthesis, aspartate => homoserine => threonine (module M00018, complete in this genome)]
1) L-Aspartate => 4-Phospho-L-aspartate. ATP + L-Aspartate <=> ADP + 4-Phospho-L-aspartate (R00480, EC 2.7.2.4). Catalysed by aspartate kinase: 109347487, 109335727, 109338151; bifunctional aspartokinase / homoserine dehydrogenase 1: 109339618, 109340376.
2) 4-Phospho-L-aspartate => L-Aspartate 4-semialdehyde. L-Aspartate 4-semialdehyde + Orthophosphate + NADP+ <=> 4-Phospho-L-aspartate + NADPH + H+ (R02291, EC 1.2.1.11). Catalysed by aspartate-semialdehyde dehydrogenase: 109330580, 109349721, 109333390.
3) L-Aspartate 4-semialdehyde <=> L-Homoserine. L-Homoserine + NAD+ <=> L-Aspartate 4-semialdehyde + NADH + H+ (R01773, EC 1.1.1.3). Catalysed by bifunctional aspartokinase / homoserine dehydrogenase 1: 109339618, 109340376. Alternatively: L-Homoserine + NADP+ <=> L-Aspartate 4-semialdehyde + NADPH + H+ (R01775, EC 1.1.1.3). Catalysed by bifunctional aspartokinase / homoserine dehydrogenase 1: 109339618, 109340376.
4) L-Homoserine => O-Phospho-L-homoserine. ATP + L-Homoserine <=> ADP + O-Phospho-L-homoserine (R01771, EC 2.7.1.39). Catalysed by homoserine kinase: 109350687.
5) O-Phospho-L-homoserine => L-Threonine. O-Phospho-L-homoserine + H2O <=> L-Threonine + Orthophosphate (R01466, EC 4.2.3.1). Catalysed by threonine synthase: 109351274, 109356200, 109358638, 109362390.

[Serine biosynthesis, glycerate-3P => serine (module M00020, complete in this genome)]
1) 3-Phospho-D-glycerate <=> 3-Phosphonooxypyruvate. 3-Phospho-D-glycerate + NAD+ <=> 3-Phosphonooxypyruvate + NADH + H+ (R01513, EC 1.1.1.95). Catalysed by D-3-phosphoglycerate dehydrogenase / 2-oxoglutarate reductase: 109336223, 109356591, 109335139, 109346396, 109354417.
2) 3-Phosphonooxypyruvate <=> O-Phospho-L-serine. O-Phospho-L-serine + 2-Oxoglutarate <=> 3-Phosphonooxypyruvate + L-Glutamate (R04173, EC 2.6.1.52). Catalysed by phosphoserine aminotransferase: 109348786, 109331631.
3) O-Phospho-L-serine => L-Serine. O-Phospho-L-serine + H2O <=> L-Serine + Orthophosphate (R00582, EC 3.1.3.3). Catalysed by phosphoserine phosphatase: 109353810.

[Betaine biosynthesis, choline => betaine (module M00555, complete in this genome)]
1) Choline => Betaine aldehyde. Choline + Oxygen + 2 Reduced ferredoxin + 2 H+ <=> Betaine aldehyde + 2 H2O + 2 Oxidized ferredoxin (R07409, EC 1.14.15.7). Catalysed by choline monooxygenase: 109362231.
2) Betaine aldehyde => Betaine. Betaine aldehyde + NAD+ + H2O <=> Betaine + NADH + 2 H+ (R02565, EC 1.2.1.8). Catalysed by betaine-aldehyde dehydrogenase: 109362269, 109362763; aldehyde dehydrogenase family 7 member A1: 109326919. Alternatively: Betaine aldehyde + NADP+ + H2O <=> Betaine + NADPH + 2 H+ (R02566, EC 1.2.1.8). Catalysed by betaine-aldehyde dehydrogenase: 109362269, 109362763; aldehyde dehydrogenase family 7 member A1: 109326919.

[Glycine cleavage system (module M00621, complete in this genome)]
1) Glycine + Lipoylprotein <=> [Protein]-S8-aminomethyldihydrolipoyllysine + CO2 (R03425, EC 1.4.4.2). Catalysed by glycine cleavage system P protein (glycine dehydrogenase): 109326669, 109343741, 109343829.
2) [Protein]-S8-aminomethyldihydrolipoyllysine + Tetrahydrofolate <=> Dihydrolipoylprotein + 5,10-Methylenetetrahydrofolate + Ammonia (R04125, EC 2.1.2.10). Catalysed by glycine cleavage system T protein (aminomethyltransferase): 109345342, 109334632, 109330106.
3) Dihydrolipoylprotein => Lipoylprotein. Dihydrolipoylprotein + NAD+ <=> Lipoylprotein + NADH + H+ (R03815, EC 1.8.1.4). Catalysed by dihydrolipoyl dehydrogenase: 109362779, 109329783, 109362509, 109356808.
4) From the substrate of step 2: Glycine + Tetrahydrofolate => Ammonia + 5,10-Methylenetetrahydrofolate. Glycine + Tetrahydrofolate + NAD+ <=> 5,10-Methylenetetrahydrofolate + Ammonia + CO2 + NADH + H+ (R01221, EC 1.4.1.27). Catalysed by glycine cleavage system P protein (glycine dehydrogenase): 109326669, 109343741, 109343829; dihydrolipoyl dehydrogenase: 109362779, 109329783, 109362509, 109356808; glycine cleavage system T protein (aminomethyltransferase): 109345342, 109334632, 109330106; glycine cleavage system H protein: 109330545, 109349582, 109341397, 109333502, 109349493.

[Betaine degradation, bacteria, betaine => pyruvate (module M00975, partly present)]
1) Betaine => N,N-Dimethylglycine. Reaction R13016. No gene is listed for this step.
2) N,N-Dimethylglycine => Sarcosine. Reaction R01564 or R01565 or R13028. No gene is listed for this step.
3) Sarcosine => Glycine. Sarcosine + H2O + Oxygen <=> Glycine + Formaldehyde + Hydrogen peroxide (R00610, EC 1.5.3.1). Catalysed by sarcosine oxidase / L-pipecolate oxidase: 109326050, 109344175.
4) Glycine <=> L-Serine. 5,10-Methylenetetrahydrofolate + Glycine + H2O <=> Tetrahydrofolate + L-Serine (R00945, EC 2.1.2.1). Catalysed by glycine hydroxymethyltransferase: 109360987, 109350395, 109362533, 109344575, 109333225, 109327876, 109328398, 109344298, 109349217, 109331105, 109334475, 109330197, 109341229.
5) L-Serine => Pyruvate. L-Serine <=> Pyruvate + Ammonia (R00220, EC 4.3.1.19). Catalysed by threonine dehydratase: 109350392, 109331124.

[Further reactions]
- L-Threonine <=> Glycine. L-Threonine <=> Glycine + Acetaldehyde (R00751, EC 4.1.2.48). Catalysed by threonine aldolase: 109353571, 109335056, 109345394.
- Aminoacetone => Methylglyoxal. Aminoacetone + H2O + Oxygen <=> Methylglyoxal + Ammonia + Hydrogen peroxide (R02529, EC 1.4.3.21). Catalysed by primary-amine oxidase: 109343584, 109355914, 109352951, 109362517, 109344947, 109328478, 109333054.
- Glycine <=> Glyoxylate. Glycine + 2-Oxoglutarate <=> Glyoxylate + L-Glutamate (R00372, EC 2.6.1.4, 2.6.1.44). Catalysed by alanine-glyoxylate transaminase / (R)-3-amino-2-methylpropionate-pyruvate transaminase: 109343646, 109325301, 109328971, 109359473, 109361536, 109328196; alanine-glyoxylate transaminase / serine-glyoxylate transaminase / serine-pyruvate transaminase: 109359618, 109356837, 109358614; glutamate--glyoxylate aminotransferase: 109331712, 109333110, 109349171.
- Glycine <=> L-Allothreonine. L-Allothreonine <=> Glycine + Acetaldehyde (R06171, EC 4.1.2.48). Catalysed by threonine aldolase: 109353571, 109335056, 109345394.
- L-Threonine => 2-Oxobutanoate. L-Threonine <=> 2-Oxobutanoate + Ammonia (R00996, EC 4.3.1.19). Catalysed by threonine dehydratase: 109350392, 109331124.
- L-Serine <=> Hydroxypyruvate. L-Serine + Pyruvate <=> Hydroxypyruvate + L-Alanine (R00585, EC 2.6.1.51). Catalysed by alanine-glyoxylate transaminase / serine-glyoxylate transaminase / serine-pyruvate transaminase: 109359618, 109356837, 109358614.
- L-Serine <=> Glycine. L-Serine + Glyoxylate <=> Hydroxypyruvate + Glycine (R00588, EC 2.6.1.45). Catalysed by alanine-glyoxylate transaminase / serine-glyoxylate transaminase / serine-pyruvate transaminase: 109359618, 109356837, 109358614.
- L-Serine <=> D-Serine (R00589, EC 5.1.1.18). Catalysed by serine racemase: 109332166.
- L-Serine => L-Tryptophan. L-Serine + Indoleglycerol phosphate <=> L-Tryptophan + D-Glyceraldehyde 3-phosphate + H2O (R02722, EC 4.2.1.20). Catalysed by tryptophan synthase alpha chain: 109357459; tryptophan synthase beta chain: 109348531, 109350905, 109334507; tryptophan synthase beta chain: 109336496.
- D-Glycerate <=> Hydroxypyruvate. D-Glycerate + NAD+ <=> Hydroxypyruvate + NADH + H+ (R01388, EC 1.1.1.29, 1.1.1.81). Catalysed by glycerate dehydrogenase: 109354512, 109336198, 109346563; glyoxylate/hydroxypyruvate reductase: 109350575.
- D-Glycerate <=> Hydroxypyruvate. D-Glycerate + NADP+ <=> Hydroxypyruvate + NADPH + H+ (R01392, EC 1.1.1.79, 1.1.1.81). Catalysed by glyoxylate/hydroxypyruvate reductase: 109350575.
- D-Glycerate => 3-Phospho-D-glycerate. ATP + D-Glycerate <=> ADP + 3-Phospho-D-glycerate (R01514, EC 2.7.1.31). Catalysed by D-glycerate 3-kinase: 109342835, 109358577, 109342247.
- 2-Phospho-D-glycerate <=> 3-Phospho-D-glycerate (R01518, EC 5.4.2.11, 5.4.2.12). Catalysed by 2,3-bisphosphoglycerate-dependent phosphoglycerate mutase: 109362445, 109328329, 109326745; 2,3-bisphosphoglycerate-independent phosphoglycerate mutase: 109335625, 109359501; 2,3-bisphosphoglycerate-dependent phosphoglycerate mutase: 109332239, 109340145.

[Modules complete in this genome]
- Serine biosynthesis, glycerate-3P => serine (M00020)
- Threonine biosynthesis, aspartate => homoserine => threonine (M00018)
- Betaine biosynthesis, choline => betaine (M00555)
- Glycine cleavage system (M00621)
